Quorum sensing - Arcobacter venerupis
KEGG pathway avp02024
Organism: Arcobacter venerupis (Prokaryotes > Bacteria > Campylobacterota > Arcobacter)
The steps and any description are KEGG's general ones. This genome's genes are matched to them by orthology.
Class: Cellular Processes > Cellular community - prokaryotes

Interactions and regulation (reference wiring, genes placed by orthology):
luxS is linked to R-THMF (relation type not given).
AVENP_3094 [nisR] induces expression of AVENP_3094 [nisR].

Genes:
luxS (AVENP_0210): S-ribosylhomocysteine lyase [K07173; EC 4.4.1.21]
trpE (AVENP_0907): anthranilate synthase component I [K01657; EC 4.1.3.27]
trpG (AVENP_2680): anthranilate phosphoribosyltransferase / anthranilate synthase component II, TrpG subunit [K01658; EC 4.1.3.27]
aroG (AVENP_0362): 2-dehydro-3-deoxyphosphoheptonate aldolase (DAHP synthetase, class II) [K01626; EC 2.5.1.54]
AVENP_1524: two-component system response regulator [K07667]
livK1 (AVENP_1314): high-affinity branched-chain amino acid ABC transporter, periplasmic Leu/Ile/Val-binding protein [K01999]
livK2 (AVENP_2711): high-affinity branched-chain amino acid ABC transporter, periplasmic Leu/Ile/Val-binding protein [K01999]
livH1 (AVENP_1315): high-affinity branched-chain amino acid ABC transporter, permease protein [K01997]
livH2 (AVENP_2710): high-affinity branched-chain amino acid ABC transporter, permease protein [K01997]
livM1 (AVENP_1316): high-affinity branched-chain amino acid ABC transporter, permease protein [K01998]
livM2 (AVENP_2709): high-affinity branched-chain amino acid ABC transporter, permease protein [K01998]
livG1 (AVENP_1317): high-affinity branched-chain amino acid ABC transporter, ATP-binding protein [K01995]
livG2 (AVENP_2708): high-affinity branched-chain amino acid ABC transporter, ATP-binding protein [K01995]
livF1 (AVENP_1318): high-affinity branched-chain amino acid ABC transporter, ATP-binding protein [K01996]
livF2 (AVENP_2707): high-affinity branched-chain amino acid ABC transporter, ATP-binding protein [K01996]
fadD (AVENP_1214): long-chain acyl-CoA synthetase [K01897; EC 6.2.1.3]
ribA1 (AVENP_0196): GTP cyclohydrolase II [K01497; EC 3.5.4.25]
AVENP_0623: GTP cyclohydrolase II / phosphoribosyl-AMP cyclohydrolase [K01497; EC 3.5.4.25]
ribA2 (AVENP_1578): GTP cyclohydrolase II [K01497; EC 3.5.4.25]
ribD (AVENP_2750): diaminohydroxyphosphoribosylaminopyrimidine deaminase / 5-amino-6-(5-phosphoribosylamino)uracil reductase [K11752; EC 3.5.4.26, 1.1.1.193]
AVENP_1938: efflux transporter, outer membrane factor (OMF) lipoprotein, NodT family [K18139]
AVENP_2771: putative fusaric acid resistance efflux pump, outer membrane protein [K18139]
AVENP_2983: RND family efflux system, outer membrane channel protein, TolC family [K18139]
AVENP_3109: RND family efflux system, outer membrane channel protein, TolC family [K18139]
AVENP_0239: extracellular solute-binding protein [K02035]
AVENP_0439: ABC transporter, periplasmic substrate-binding protein [K02035]
AVENP_0355: dipeptide/oligopeptide/nickel ABC transporter, permease protein [K02033]
AVENP_0438: ABC transporter, permease protein [K02033]
AVENP_0437: ABC transporter, permease protein [K02034]
AVENP_2016: ABC transporter, permease protein [K02034]
AVENP_0436: ABC transporter, ATP-binding protein [K02031]
AVENP_2658: ABC transporter, ATP-binding protein [K02031]
AVENP_0782: ABC transporter, ATP-binding protein [K02032]
oxaA (AVENP_2245): membrane protein insertase, YidC/Oxa1 family [K03217]
secE (AVENP_2647): preprotein translocase SecYEG, SecE subunit [K03073]
secG (AVENP_3042): preprotein translocase SecYEG, SecG subunit [K03075]
secY (AVENP_1057): preprotein translocase SecYEG, SecY subunit [K03076]
yajC (AVENP_0564): preprotein translocase subunit YajC [K03210]
secA (AVENP_1480): preprotein translocase, SecA subunit [K03070; EC 7.4.2.8]
ftsY (AVENP_2021): cell division protein FtsY [K03110]
ffh (AVENP_2587): signal recognition particle protein [K03106; EC 3.6.5.4]
AVENP_3094: two-component system response regulator [K20488]
